A KEGG organism pathway
Organism: Microbacterium limosum (Prokaryotes > Bacteria > Actinomycetota > Microbacterium)
Genes are placed on KEGG's reference pathway by orthology. The organism may not use every step.

[Genes]
- RYJ27_03930: 23S ribosomal RNA [K01980]
- rpsA (RYJ27_07135): 30S ribosomal protein S1 [K02945]
- rpsB (RYJ27_04955): 30S ribosomal protein S2 [K02967]
- rpsC (RYJ27_11485): 30S ribosomal protein S3 [K02982]
- rpsD (RYJ27_06395): 30S ribosomal protein S4 [K02986]
- rpsE (RYJ27_11435): 30S ribosomal protein S5 [K02988]
- rpsF (RYJ27_13390): 30S ribosomal protein S6 [K02990]
- rpsG (RYJ27_11540): 30S ribosomal protein S7 [K02992]
- rpsH (RYJ27_11450): 30S ribosomal protein S8 [K02994]
- rpsI (RYJ27_10895): 30S ribosomal protein S9 [K02996]
- rpsJ (RYJ27_11520): 30S ribosomal protein S10 [K02946]
- rpsK (RYJ27_11380): 30S ribosomal protein S11 [K02948]
- rpsL (RYJ27_11545): 30S ribosomal protein S12 [K02950]
- rpsM (RYJ27_11385): 30S ribosomal protein S13 [K02952]
- rpsN (RYJ27_12930): 30S ribosomal protein S14 [K02954]
- rpsO (RYJ27_07910): 30S ribosomal protein S15 [K02956]
- rpsP (RYJ27_04835): 30S ribosomal protein S16 [K02959]
- rpsQ (RYJ27_11470): 30S ribosomal protein S17 [K02961]
- rpsR (RYJ27_13380): 30S ribosomal protein S18 [K02963]
- rpsS (RYJ27_11495): 30S ribosomal protein S19 [K02965]
- rpsT (RYJ27_05705): 30S ribosomal protein S20 [K02968]
- rplA (RYJ27_02900): 50S ribosomal protein L1 [K02863]
- rplB (RYJ27_11500): 50S ribosomal protein L2 [K02886]
- rplC (RYJ27_11515): 50S ribosomal protein L3 [K02906]
- rplD (RYJ27_11510): 50S ribosomal protein L4 [K02926]
- rplE (RYJ27_11455): 50S ribosomal protein L5 [K02931]
- rplF (RYJ27_11445): 50S ribosomal protein L6 [K02933]
- rplI (RYJ27_13375): 50S ribosomal protein L9 [K02939]
- rplJ (RYJ27_02935): 50S ribosomal protein L10 [K02864]
- rplK (RYJ27_02895): 50S ribosomal protein L11 [K02867]
- rplL (RYJ27_02940): 50S ribosomal protein L7/L12 [K02935]
- rplM (RYJ27_10900): 50S ribosomal protein L13 [K02871]
- rplN (RYJ27_11465): 50S ribosomal protein L14 [K02874]
- rplO (RYJ27_11425): 50S ribosomal protein L15 [K02876]
- rplP (RYJ27_11480): 50S ribosomal protein L16 [K02878]
- rplQ (RYJ27_11370): 50S ribosomal protein L17 [K02879]
- rplR (RYJ27_11440): 50S ribosomal protein L18 [K02881]
- rplS (RYJ27_04910): 50S ribosomal protein L19 [K02884]
- rplT (RYJ27_03810): 50S ribosomal protein L20 [K02887]
- rplU (RYJ27_05305): 50S ribosomal protein L21 [K02888]
- rplV (RYJ27_11490): 50S ribosomal protein L22 [K02890]
- rplW (RYJ27_11505): 50S ribosomal protein L23 [K02892]
- rplX (RYJ27_11460): 50S ribosomal protein L24 [K02895]
- RYJ27_09570: 50S ribosomal protein L25/general stress protein Ctc [K02897]
- rpmA (RYJ27_05310): 50S ribosomal protein L27 [K02899]
- rpmB (RYJ27_12940): 50S ribosomal protein L28 [K02902]
- rpmC (RYJ27_11475): 50S ribosomal protein L29 [K02904]
- rpmD (RYJ27_11430): 50S ribosomal protein L30 [K02907]
- RYJ27_06875: type
- rpmF (RYJ27_04765): 50S ribosomal protein L32 [K02911]
- rpmG (RYJ27_12935): 50S ribosomal protein L33 [K02913]
- rpmH (RYJ27_13480): 50S ribosomal protein L34 [K02914]
- rpmI (RYJ27_03805): 50S ribosomal protein L35 [K02916]
- rpmJ (RYJ27_11390): 50S ribosomal protein L36 [K02919]

Name of this pathway: Ribosome - Microbacterium limosum
KEGG pathway mliy03010
Class: Genetic Information Processing > Translation
